Lipid IV(A) biosynthesis in Enterovibrio norvegicus FF-454

Class: Glycolipid biosynthesis. Proteins placed by automatic annotation (unreviewed entries).

Sub-pathway: lipid IV(A) from (3R)-3-hydroxytetradecanoyl-[acyl-carrier-protein] and UDP-N-acetyl-alpha-D-glucosamine
Step 1 of 6: acyl-[acyl-carrier-protein]--UDP-N-acetylglucosamine O-acyltransferase (EC 2.3.1.129). Genes: lpxA (A1OK_14740, A0A1E5BZM4)
  a (3R)-hydroxyacyl-[ACP] + UDP-N-acetyl-alpha-D-glucosamine = a UDP-3-O-[(3R)-3-hydroxyacyl]-N-acetyl-alpha-D-glucosamine + holo-[ACP] [RHEA:67812]
Step 2 of 6: UDP-3-O-acyl-N-acetylglucosamine deacetylase (EC 3.5.1.108). Genes: lpxC (A1OK_04565, A0A1E5BXI3)
  a UDP-3-O-[(3R)-3-hydroxyacyl]-N-acetyl-alpha-D-glucosamine + H2O = a UDP-3-O-[(3R)-3-hydroxyacyl]-alpha-D-glucosamine + acetate [RHEA:67816]
Step 4 of 6: UDP-2,3-diacylglucosamine diphosphatase (EC 3.6.1.54). Genes: lpxH (A1OK_02700, A0A1E5C090)
  UDP-2-N,3-O-bis[(3R)-3-hydroxytetradecanoyl]-alpha-D-glucosamine + H2O = 2-N,3-O-bis[(3R)-3-hydroxytetradecanoyl]-alpha-D-glucosaminyl 1-phosphate + UMP + 2 H(+) [RHEA:25213]
Step 6 of 6: tetraacyldisaccharide 4'-kinase (EC 2.7.1.130). Genes: lpxK (A1OK_16370, A0A1E5BY23)
  a lipid A disaccharide + ATP = a lipid IVA + ADP + H(+) [RHEA:67840]
